L-valine degradation in Roseovarius halotolerans

Class: Amino-acid degradation. Proteins placed by automatic annotation (unreviewed entries).

Member: 3-hydroxyisobutyrate dehydrogenase (EC 1.1.1.31). Genes: mmsB_1 (ROH8110_00837, A0A1X6YIJ4)
  3-hydroxy-2-methylpropanoate + NAD(+) = 2-methyl-3-oxopropanoate + NADH + H(+) [RHEA:17681]
